1-deoxy-D-xylulose 5-phosphate biosynthesis in Citricoccus muralis

Class: Metabolic intermediate biosynthesis. Proteins placed by automatic annotation (unreviewed entries).

Sub-pathway: 1-deoxy-D-xylulose 5-phosphate from D-glyceraldehyde 3-phosphate and pyruvate
Step 1 of 1: 1-deoxy-D-xylulose-5-phosphate synthase (EC 2.2.1.7). Genes: dxs (C8E99_1102, A0A3D9LAJ5)
  D-glyceraldehyde 3-phosphate + pyruvate + H(+) = 1-deoxy-D-xylulose 5-phosphate + CO2 [RHEA:12605]
